Metabolism of amine-derived hormones

Organism: Xenopus tropicalis
Source: Reactome R-XTR-209776; GO: primary metabolic process (GO:0044238)

Inferred computationally, by protein orthology, from the curated human pathway; names of forms and residue numbers follow that pathway's proteins.

References, PMID: 16942634, 3297964, 10691773

Parent pathway: Amino acid and derivative metabolism
Sub-pathways:
- Catecholamine biosynthesis
- Thyroxine biosynthesis
- Serotonin and melatonin biosynthesis

Participating genes (sub-pathways included) (16): aanat, asmt, cav1, cga, dbh, ddc, duox1, duox2, duoxa1, duoxa2, iyd, pnmt, slc5a5, th, tshb, txndc11